A KEGG organism pathway
Organism: Pectobacterium punjabense (Prokaryotes > Bacteria > Enterobacteria > Pectobacterium)
Derived from the reference map by orthology, which does not show that the pathway is active here.

[Reaction sequence 1]
Step 1: Malonyl-[acyl-carrier protein] => Malonyl-[acp] methyl ester. S-Adenosyl-L-methionine + Malonyl-[acyl-carrier protein] <=> S-Adenosyl-L-homocysteine + Malonyl-[acp] methyl ester (R09543, EC 2.1.1.197). Catalysed by malonyl-CoA O-methyltransferase: E2566_08330.
Step 2: Malonyl-[acp] methyl ester => 3-Ketoglutaryl-[acp] methyl ester. Malonyl-[acp] methyl ester + Malonyl-[acyl-carrier protein] <=> 3-Ketoglutaryl-[acp] methyl ester + CO2 + Acyl-carrier protein (R10115, EC 2.3.1.179, 2.3.1.41). Catalysed by 3-oxoacyl-[acyl-carrier-protein] synthase I: fabB (E2566_14655); 3-oxoacyl-[acyl-carrier-protein] synthase II: fabF (E2566_12990).
Step 3: 3-Ketoglutaryl-[acp] methyl ester => 3-Hydroxyglutaryl-[acp] methyl ester. 3-Ketoglutaryl-[acp] methyl ester + NADPH + H+ <=> 3-Hydroxyglutaryl-[acp] methyl ester + NADP+ (R10116, EC 1.1.1.100). Catalysed by 3-oxoacyl-[acyl-carrier protein] reductase: fabG (E2566_13000).
Step 4: 3-Hydroxyglutaryl-[acp] methyl ester => Enoylglutaryl-[acp] methyl ester. 3-Hydroxyglutaryl-[acp] methyl ester <=> Enoylglutaryl-[acp] methyl ester + H2O (R10117, EC 4.2.1.59). Catalysed by 3-hydroxyacyl-[acyl-carrier-protein] dehydratase: fabZ (E2566_05485).
Step 5: Enoylglutaryl-[acp] methyl ester => Glutaryl-[acp] methyl ester. Enoylglutaryl-[acp] methyl ester + NADPH + H+ <=> Glutaryl-[acp] methyl ester + NADP+ (R10118, EC 1.3.1.10). Catalysed by enoyl-[acyl-carrier protein] reductase I: fabI (E2566_12115).
Step 6: Glutaryl-[acp] methyl ester => 3-Ketopimeloyl-[acp] methyl ester. Glutaryl-[acp] methyl ester + Malonyl-[acyl-carrier protein] <=> 3-Ketopimeloyl-[acp] methyl ester + CO2 + Acyl-carrier protein (R10119, EC 2.3.1.179, 2.3.1.41). Catalysed by 3-oxoacyl-[acyl-carrier-protein] synthase I: fabB; 3-oxoacyl-[acyl-carrier-protein] synthase II: fabF.
Step 7: 3-Ketopimeloyl-[acp] methyl ester => 3-Hydroxypimeloyl-[acp] methyl ester. 3-Ketopimeloyl-[acp] methyl ester + NADPH + H+ <=> 3-Hydroxypimeloyl-[acp] methyl ester + NADP+ (R10120, EC 1.1.1.100). Catalysed by 3-oxoacyl-[acyl-carrier protein] reductase: fabG.
Step 8: 3-Hydroxypimeloyl-[acp] methyl ester => Enoylpimeloyl-[acp] methyl ester. 3-Hydroxypimeloyl-[acp] methyl ester <=> Enoylpimeloyl-[acp] methyl ester + H2O (R10121, EC 4.2.1.59). Catalysed by 3-hydroxyacyl-[acyl-carrier-protein] dehydratase: fabZ.
Step 9: Enoylpimeloyl-[acp] methyl ester => Pimeloyl-[acyl-carrier protein] methyl ester. Enoylpimeloyl-[acp] methyl ester + NADPH + H+ <=> Pimeloyl-[acyl-carrier protein] methyl ester + NADP+ (R10122, EC 1.3.1.10). Catalysed by enoyl-[acyl-carrier protein] reductase I: fabI.
Step 10: Pimeloyl-[acyl-carrier protein] methyl ester => Pimeloyl-[acyl-carrier protein]. Pimeloyl-[acyl-carrier protein] methyl ester + H2O <=> Pimeloyl-[acyl-carrier protein] + Methanol (R09725, EC 3.1.1.85). Catalysed by pimeloyl-[acyl-carrier protein] methyl ester esterase: E2566_19940.

[Reaction sequence 2]
Step 1: Pimeloyl-[acyl-carrier protein] => 8-Amino-7-oxononanoate. Pimeloyl-[acyl-carrier protein] + L-Alanine <=> 8-Amino-7-oxononanoate + Acyl-carrier protein + CO2 (R10124, EC 2.3.1.47). Catalysed by 8-amino-7-oxononanoate synthase: bioF (E2566_08325).
Step 2: New starting compound: Pimeloyl-CoA => 8-Amino-7-oxononanoate. Pimeloyl-CoA + L-Alanine <=> 8-Amino-7-oxononanoate + CoA + CO2 (R03210, EC 2.3.1.47). Catalysed by 8-amino-7-oxononanoate synthase: bioF.
Step 3: 8-Amino-7-oxononanoate => 7,8-Diaminononanoate. S-Adenosyl-L-methionine + 8-Amino-7-oxononanoate <=> S-Adenosyl-4-methylthio-2-oxobutanoate + 7,8-Diaminononanoate (R03231, EC 2.6.1.62). Catalysed by adenosylmethionine---8-amino-7-oxononanoate aminotransferase: bioA (E2566_08315).
Step 4: 7,8-Diaminononanoate => Dethiobiotin. ATP + 7,8-Diaminononanoate + CO2 <=> ADP + Orthophosphate + Dethiobiotin (R03182, EC 6.3.3.3). Catalysed by dethiobiotin synthetase: bioD (E2566_08335), bioD (E2566_10895).
Step 5: Dethiobiotin => Biotin. Dethiobiotin + Sulfur donor + 2 S-Adenosyl-L-methionine + 2 e- + 2 H+ <=> Biotin + 2 L-Methionine + 2 5'-Deoxyadenosine (R01078, EC 2.8.1.6). Catalysed by biotin synthase: bioB (E2566_08320).

[Further reactions]
8-Amino-7-(carboxyamino)nonanoate => Dethiobiotin. 8-Amino-7-(carboxyamino)nonanoate + ATP <=> Dethiobiotin + ADP + Orthophosphate (R12934, EC 6.3.3.3). Catalysed by dethiobiotin synthetase: bioD.
Biotin => Biotinyl-5'-AMP. ATP + Biotin <=> Diphosphate + Biotinyl-5'-AMP (R01074, EC 6.3.4.15). Catalysed by BirA family transcriptional regulator, biotin operon repressor / biotin---[acetyl-CoA-carboxylase] ligase: birA (E2566_01190).
Biotinyl-5'-AMP => Holo-[carboxylase]. Biotinyl-5'-AMP + Apo-[carboxylase] <=> AMP + Holo-[carboxylase] (R05145, EC 6.3.4.15). Catalysed by BirA family transcriptional regulator, biotin operon repressor / biotin---[acetyl-CoA-carboxylase] ligase: birA.

[Other genes on the map]
E2566_05320: Asp-tRNA(Asn)/Glu-tRNA(Gln) amidotransferase GatCAB subunit

Name of this pathway: Biotin metabolism - Pectobacterium punjabense
KEGG pathway ppuj00780
Class: Metabolism > Metabolism of cofactors and vitamins

[Modules complete in this genome]
Biotin biosynthesis, pimeloyl-ACP/CoA => biotin (M00123)
Pimeloyl-ACP biosynthesis, BioC-BioH pathway, malonyl-ACP => pimeloyl-ACP (M00572)
